Organism: Citrus clementina
Source: MapMan bin assignment (PLAZA 5.0)

Genes assigned to this bin (1):
- LOC18050009 (50S ribosomal protein L13, chloroplastic)

MapMan bin: Protein biosynthesis > organelle machinery > plastidial ribosome > large ribosomal subunit proteome > component psRPL13
Identifier: 17.7.2.1.11
Parent bin: Protein biosynthesis > organelle machinery > plastidial ribosome > large ribosomal subunit proteome
